Pentose phosphate pathway in Aliivibrio fischeri ES114

Class: Carbohydrate degradation. Proteins placed by automatic annotation (unreviewed entries).

Sub-pathway: D-ribulose 5-phosphate from D-glucose 6-phosphate (oxidative stage)
Step 1 of 3: glucose-6-phosphate dehydrogenase (NADP(+)) (EC 1.1.1.49); glucose-6-phosphate dehydrogenase [NAD(P)(+)] (EC 1.1.1.363). Genes: zwf (VF_A0468, Q5E0A8)
  D-glucose 6-phosphate + NADP(+) = 6-phospho-D-glucono-1,5-lactone + NADPH + H(+) [RHEA:15841]
Step 2 of 3: 6-phosphogluconolactonase (EC 3.1.1.31). Genes: pgl (VF_A0469, Q5E0A7)
  6-phospho-D-glucono-1,5-lactone + H2O = 6-phospho-D-gluconate + H(+) [RHEA:12556]
Step 3 of 3: phosphogluconate dehydrogenase (NADP(+)-dependent, decarboxylating) (EC 1.1.1.44). Genes: gnd (VF_A0470, Q5E0A6)
  6-phospho-D-gluconate + NADP(+) = D-ribulose 5-phosphate + CO2 + NADPH [RHEA:10116]
